IMP biosynthesis via salvage pathway in Ophiocordyceps unilateralis

Class: Purine metabolism. Proteins placed by automatic annotation (unreviewed entries).

Other members. Genes: XA68_13026 (A0A2A9PDF2)
